Organism: Marchantia polymorpha
Source: MapMan bin assignment (MapMan store resource 538)

Genes assigned to this bin (1):
- mapoly0004s0293

MapMan bin: Protein biosynthesis > ribosome biogenesis > small ribosomal subunit (SSU) > SSU processome > pre-40S ribosomal subunit nuclear assembly > UtpB module > assembly factor (UTP21)
Identifier: 17.1.3.2.1.3.2
Parent bin: Protein biosynthesis > ribosome biogenesis > small ribosomal subunit (SSU) > SSU processome > pre-40S ribosomal subunit nuclear assembly > UtpB module
